# RNA processing > RNA modification > tRNA methylation > TRM9-TRM112 tRNA uridine-methyltransferase complex > component TRM9

Organism: Setaria viridis
Source: MapMan bin assignment (PLAZA 5.0)

Genes assigned to this bin (1):
- LOC117838326 (tRNA (carboxymethyluridine(34)-5-O)-methyltransferase)

Identifier: 16.5.7.4.1
Parent bin: RNA processing > RNA modification > tRNA methylation > TRM9-TRM112 tRNA uridine-methyltransferase complex
